Tetrahydrofolate biosynthesis in Dialister hominis

Class: Cofactor biosynthesis. Proteins placed by automatic annotation (unreviewed entries).

Sub-pathway: 2-amino-4-hydroxy-6-hydroxymethyl-7,8-dihydropteridine diphosphate from 7,8-dihydroneopterin triphosphate
Step 3 of 4: dihydroneopterin aldolase (EC 4.1.2.25). Genes: folQ (Dia5BBH33_11100, A0A8E4BRC9)
  7,8-dihydroneopterin = 6-hydroxymethyl-7,8-dihydropterin + glycolaldehyde [RHEA:10540]
Step 4 of 4: 2-amino-4-hydroxy-6-hydroxymethyldihydropteridine diphosphokinase (EC 2.7.6.3). Genes: folK (Dia5BBH33_11090, A0A8D4UUE8)
  6-hydroxymethyl-7,8-dihydropterin + ATP = (7,8-dihydropterin-6-yl)methyl diphosphate + AMP + H(+) [RHEA:11412]

Sub-pathway: 7,8-dihydrofolate from 2-amino-4-hydroxy-6-hydroxymethyl-7,8-dihydropteridine diphosphate and 4-aminobenzoate
Step 1 of 2: dihydropteroate synthase (EC 2.5.1.15). Genes: Dia5BBH33_11110 (A0A8D5A2N1)
  (7,8-dihydropterin-6-yl)methyl diphosphate + 4-aminobenzoate = 7,8-dihydropteroate + diphosphate [RHEA:19949]

Sub-pathway: 5,6,7,8-tetrahydrofolate from 7,8-dihydrofolate
Step 1 of 1: dihydrofolate reductase (EC 1.5.1.3). Genes: folA (Dia5BBH33_00460, A0A8D5A0I3)
  (6S)-5,6,7,8-tetrahydrofolate + NADP(+) = 7,8-dihydrofolate + NADPH + H(+) [RHEA:15009]
